AMP biosynthesis via salvage pathway in Kutzneria kofuensis

Class: Purine metabolism. Proteins placed by automatic annotation (unreviewed entries).

Sub-pathway: AMP from ADP
Step 1 of 1: adenylate kinase (EC 2.7.4.3). Genes: adk (BJ998_004463, A0A7W9KIK5)
  AMP + ATP = 2 ADP [RHEA:12973]

Sub-pathway: AMP from adenine
Step 1 of 1: adenine phosphoribosyltransferase (EC 2.4.2.7). Genes: apt (BJ998_000894, A0A7W9KCK9)
  AMP + diphosphate = 5-phospho-alpha-D-ribose 1-diphosphate + adenine [RHEA:16609]
